Organism: Sphingosinithalassobacter tenebrarum zrk23, genome GCF_011057975.1 (Alphaproteobacteria); 7 of 8 orthologous groups of one pathway present.

- UbiE, Ubiquinone/menaquinone biosynthesis C-methylase UbiE/MenG (COG2226): G5C33_RS00480 (WP_206518605.1, 245 aa), G5C33_RS00840 (WP_165325478.1, 196 aa), G5C33_RS02940 (WP_165325847.1, 376 aa), G5C33_RS03005 (WP_165325860.1, 401 aa), G5C33_RS03465 (WP_165325934.1, 223 aa), G5C33_RS04320 (WP_165326084.1, 319 aa), G5C33_RS07030 (WP_165326565.1, 243 aa), G5C33_RS11140 (WP_165327276.1, 274 aa), G5C33_RS16235 (WP_165328094.1, 242 aa)
- CypX, Cytochrome P450 (COG2124; EC 1.14.14.46): G5C33_RS05325 (WP_165326270.1, 423 aa), G5C33_RS07500 (WP_165326648.1, 395 aa), G5C33_RS13755 (WP_165327746.1, 418 aa), G5C33_RS13940 (WP_165327780.1, 437 aa), G5C33_RS14215 (WP_165327831.1, 416 aa)
- BioF, 7-keto-8-aminopelargonate synthetase (COG0156; EC 2.3.1.47): G5C33_RS03480 (WP_165328692.1, 406 aa), G5C33_RS05885 (WP_165326363.1, 405 aa), G5C33_RS08660 (WP_165326841.1, 420 aa), G5C33_RS13565 (WP_165327709.1, 372 aa)
- BioA, Adenosylmethionine-8-amino-7-oxononanoate aminotransferase (COG0161; EC 2.6.1.62): G5C33_RS13555 (WP_165327707.1, 421 aa)
- BioD, Dethiobiotin synthetase (COG0132; EC 6.3.3.3): G5C33_RS13560 (WP_165327708.1, 209 aa)
- BioB, Biotin synthase (COG0502; EC 2.8.1.6): G5C33_RS10715 (WP_165327205.1, 350 aa)
- BirA2, Biotin-protein ligase (COG0340; EC 6.3.4.15): G5C33_RS12420 (WP_165327504.1, 233 aa)
Not found in this genome: BioW (COG1424)

Pathway or system: Biotin biosynthesis.
